Isopentenyl diphosphate biosynthesis via mevalonate pathway in Aspergillus tubingensis CBS 134.48

Class: Isoprenoid biosynthesis. Proteins placed by automatic annotation (unreviewed entries).

Sub-pathway: isopentenyl diphosphate from (R)-mevalonate
Step 1 of 3: mevalonate kinase (EC 2.7.1.36). Genes: ASPTUDRAFT_46777 (A0A1L9MWI7)
  (R)-mevalonate + ATP = (R)-5-phosphomevalonate + ADP + H(+) [RHEA:17065]
Step 2 of 3: phosphomevalonate kinase (EC 2.7.4.2). Genes: ASPTUDRAFT_330808 (A0A1L9NJV9)
  (R)-5-phosphomevalonate + ATP = (R)-5-diphosphomevalonate + ADP [RHEA:16341]
Step 3 of 3: diphosphomevalonate decarboxylase (EC 4.1.1.33). Genes: ASPTUDRAFT_193352 (A0A1L9MWQ7)
  (R)-5-diphosphomevalonate + ATP = isopentenyl diphosphate + ADP + CO2 + phosphate [RHEA:23732]
